Organism: Populus trichocarpa
Source: PlantGSEA

Genes (2):
- Potri.007G122900
- Potri.017G036900

Gene list: KEGG_ISOCITRATE_LYASE
isocitrate lyase
